Pathway: SNARE interactions in vesicular transport - Leptosomus discolor (cuckoo roller)
KEGG pathway ldi04130
Organism: Leptosomus discolor (cuckoo roller) (Eukaryotes > Animals > Birds > other Telluraves)
Genes are placed on KEGG's reference pathway by orthology. The organism may not use every step.
Class: Genetic Information Processing > Folding, sorting and degradation

## Interactions and regulation (reference wiring, genes placed by orthology)
- VAMP1/VAMP2/VAMP3 activates the complex of SNAP23 + STX2.
- VAMP4 activates the complex of SNAP23 + STX2.
- VAMP4 activates the complex of STX16 + STX6 + VTI1B/VTI1A.
- BET1L/BET1 activates the complex of SEC22B + GOSR2.
- SEC22B activates the complex of BNIP1 + USE1 + STX18.

## Genes
- STX2 (104351443): syntaxin-2 isoform X1 [K08486]
- STX19 (104346939): syntaxin-19 [K08487]
- STX11 (104339921): syntaxin-11 [K08487]
- STX7 (104341152): syntaxin-7 [K08488]
- STX16 (104341423): syntaxin-16 [K08489]
- STX17 (104349030): syntaxin-17 [K08491]
- STX18 (104343449): syntaxin-18 [K08492]
- VTI1B (104342755): vesicle transport through interaction with t-SNAREs homolog 1B [K08493]
- VTI1A (104354140): vesicle transport through interaction with t-SNAREs homolog 1A [K08493]
- GOSR1 (104352154): Golgi SNAP receptor complex member 1 [K08495]
- GOSR2 (104351431): Golgi SNAP receptor complex member 2 [K08496]
- BNIP1 (104340924): vesicle transport protein SEC20 [K08497]
- STX6 (104347119): syntaxin-6 [K08498]
- BET1L (104352549): BET1-like protein [K08504]
- BET1 (104344559): BET1 homolog [K08504]
- USE1 (104347910): vesicle transport protein USE1 [K08507]
- SNAP23 (104353611): synaptosomal-associated protein 23 [K08508]
- SNAP29 (104340077): synaptosomal-associated protein 29 [K08509]
- VAMP1 (104341716): vesicle-associated membrane protein 1 [K08510]
- VAMP2 (104351829): vesicle-associated membrane protein 2-like [K13504]
- VAMP3 (104341193): vesicle-associated membrane protein 3-like [K13505]
- VAMP4 (104352671): vesicle-associated membrane protein 4 [K08513]
- SEC22B (104342540): vesicle-trafficking protein SEC22b [K08517]
